Coenzyme A biosynthesis in Acinetobacter qingfengensis

Class: Cofactor biosynthesis. Proteins placed by automatic annotation (unreviewed entries).

Sub-pathway: CoA from (R)-pantothenate
Step 1 of 5: pantothenate kinase (EC 2.7.1.33). Genes: coaX (BJI46_10860, A0A1E7RCU5)
  (R)-pantothenate + ATP = (R)-4'-phosphopantothenate + ADP + H(+) [RHEA:16373]
Step 3 of 5: phosphopantothenoylcysteine decarboxylase (EC 4.1.1.36); phosphopantothenate--cysteine ligase (CTP) (EC 6.3.2.5). Genes: coaBC (BJI46_01340, A0A1E7RFW1)
  N-[(R)-4-phosphopantothenoyl]-L-cysteine + H(+) = (R)-4'-phosphopantetheine + CO2 [RHEA:16793]
  (R)-4'-phosphopantothenate + L-cysteine + CTP = N-[(R)-4-phosphopantothenoyl]-L-cysteine + CMP + diphosphate + H(+) [RHEA:19397]
Step 4 of 5: pantetheine-phosphate adenylyltransferase (EC 2.7.7.3). Genes: coaD (BJI46_00625, A0A1E7RFJ9)
  (R)-4'-phosphopantetheine + ATP + H(+) = 3'-dephospho-CoA + diphosphate [RHEA:19801]
Step 5 of 5: dephospho-CoA kinase (EC 2.7.1.24). Genes: coaE (BJI46_09650, A0A1E7RDQ3)
  3'-dephospho-CoA + ATP = ADP + CoA + H(+) [RHEA:18245]
